Peroxisomal fatty acid beta-oxidation in Terfezia boudieri ATCC MYA-4762

Class: Lipid metabolism. Proteins placed by automatic annotation (unreviewed entries).

Member: acyl-CoA oxidase (EC 1.3.3.6). Genes: L211DRAFT_792032 (A0A3N4LCL9)
  a 2,3-saturated acyl-CoA + O2 = a (2E)-enoyl-CoA + H2O2 [RHEA:38959]
